Organism: archaeon GW2011 AR10, genome GCA_000830275.1 (Other_Archaea); 2 of 11 orthologous groups of one pathway present.

- ThiI, Adenylyl- and sulfurtransferase ThiI (COG0301; EC 2.8.1.4): QT03_C0001G0828 (AJF60315.1, 208 aa), QT03_C0001G1305 (AJF60784.1, 301 aa)
  [ThiI sulfur-carrier protein]-S-sulfanyl-L-cysteine + a uridine in tRNA + 2 reduced [2Fe-2S]-[ferredoxin] + ATP + H(+) = [ThiI sulfur-carrier protein]-L-cysteine + a 4-thiouridine in tRNA + 2 oxidized [2Fe-2S]-[ferredoxin] + AMP + diphosphate
- ThiN, Thiamine pyrophosphokinase (COG1564; EC 2.7.6.2): QT03_C0001G0192 (AJF59699.1, 211 aa)
  thiamine + ATP = thiamine diphosphate + AMP + H(+)
Not found in this genome: ThiC (COG0422), ThiD (COG0351), ThiS (COG2104), ThiE (COG0352), ThiG (COG2022), ThiH (COG1060), ThiL (COG0611), ThiM (COG2145), ThiR (COG1992)

Pathway or system: Thiamine biosynthesis.
